Pantothenate and CoA biosynthesis in Enterocloster aldenensis
Subsystem of 358742.4 (emmamglass/ProbioticsAndWomensHealth), a genome-scale metabolic model of Enterocloster aldenensis. It holds 13 reactions and 26 genes.
The model file names no subsystems; reactions are grouped by the subsystem or pathway that their identifiers have in BiGG, VMH, KEGG or MetaCyc, so a group may be only a fragment of its pathway.
Identifiers like cbol:CGC65_26315 are KEGG genes, often of other species, which seem to stand in for this genome's matching genes.

- 2 Pyruvate + H+ => ALCTT + CO2 in the cytosol. Acetolactate Synthase (EC 2.2.1.6), encoded by cbol:CGC65_26315 or lacy:A4V08_06960 or cbol:CGC65_04640.
- NADPH + H+ + ALCTT <=> NADP + 2,3-Dihydroxy-isovalerate in the cytosol. 2,3-Dihydroxy-3-Methylbutanoate:Nadp+ Oxidoreductase (Isomerizing) (EC 1.1.1.86), encoded by lacy:A4V08_06955.
- 2,3-Dihydroxy-isovalerate => H2O + 3-Methyl-2-oxobutanoate in the cytosol. 2,3-Dihydroxy-3-methylbutanoate hydro-lyase (EC 4.2.1.9), encoded by cbol:CGC65_26160 or cbol:CGC65_02705 or cbol:CGC65_04635 or rim:ROI_06880 or fpla:A4U99_15610 or cth:Cthe_2713.
- Pantoate + NADP <=> 2-Dehydropantoate + NADPH + H+ in the cytosol. (R)-Pantoate:NADP+ 2-oxidoreductase (EC 1.1.1.169), encoded by lacy:A4V08_26400 or sdz:Asd1617_00381 or cbol:CGC65_05900 or cbol:CGC65_08330 or cpas:Clopa_3581 or dpd:Deipe_4329.
- apo-ACP + CoA <=> Adenosine 3-5-bisphosphate + ACP in the cytosol. CoA:apo-[acyl-carrier-protein] pantetheinephosphotransferase (EC 2.7.8.-, 2.7.8.7), encoded by ahm:TL08_17625 or elm:ELI_3399.
- Pantetheine + ATP <=> Phosphopantetheine + ADP + H+ in the cytosol. ATP:pantothenate 4'-phosphotransferase (EC 2.7.1.33, 2.7.1.34), encoded by cbol:CGC65_11905.
- ATP + Phosphopantetheine => Dephospho-CoA + PPi in the cytosol. Pantetheine-Phosphate Adenylyltransferase (EC 2.7.7.3), encoded by taf:THA_827 or cbol:CGC65_14150 or tme:Tmel_0516.
- H2O + Dephospho-CoA <=> AMP + 2 H+ + Phosphopantetheine in the cytosol. Dephospho-CoA nucleotidohydrolase (EC 3.6.1.9), encoded by seds:AAY24_00605.
- ATP + Dephospho-CoA => ADP + CoA + H+ in the cytosol. Dephospho-Coa Kinase (EC 2.7.1.24), encoded by lacy:A4V08_01570.
- PAN + ATP <=> ADP + H+ + 4-phosphopantothenate in the cytosol. ATP:pantothenate 4'-phosphotransferase (EC 2.7.1.33), encoded by cbol:CGC65_11905.
- 4-phosphopantothenate + CTP + L-Cysteine => PPi + CMP + 2 H+ + (R)-4'-Phosphopantothenoyl-L-cysteine in the cytosol. (R)-4'-Phosphopantothenate:L-Cysteine Ligase (EC 6.3.2.5), encoded by lacy:A4V08_32890 or gah:GAH_00539.
- (R)-4'-Phosphopantothenoyl-L-cysteine + H+ => Phosphopantetheine + CO2 in the cytosol. N-[(R)-4'-Phosphopantothenoyl]-L-cysteine carboxy-lyase (EC 4.1.1.36), encoded by lacy:A4V08_32890 or gah:GAH_00539.
- N-Pantothenoylcysteine + ATP <=> ADP + H+ + (R)-4'-Phosphopantothenoyl-L-cysteine in the cytosol. ATP:pantothenate 4'-phosphotransferase (EC 2.7.1.33), encoded by cbol:CGC65_11905.